Galactose metabolism in Microbacterium rhizomatis

Class: Carbohydrate metabolism. Proteins placed by automatic annotation (unreviewed entries).

Member: UDP-glucose--hexose-1-phosphate uridylyltransferase (EC 2.7.7.12). Genes: galT (F6B43_11995, A0A5J5J283)
  alpha-D-galactose 1-phosphate + UDP-alpha-D-glucose = alpha-D-glucose 1-phosphate + UDP-alpha-D-galactose [RHEA:13989]
Member: UDP-glucose 4-epimerase (EC 5.1.3.2). Genes: galE (F6B43_11985, A0A5J5J461)
  UDP-alpha-D-glucose = UDP-alpha-D-galactose [RHEA:22168]
